One subsystem of EMBL GEMs Mizugakiibacter sediminis skMP5, a genome-scale metabolic model of Mizugakiibacter sediminis skMP5: 31 reactions and 14 genes.
The model file names no subsystems; reactions are grouped by the subsystem or pathway that their identifiers have in BiGG, VMH, KEGG or MetaCyc, so a group may be only a fragment of its pathway.

1. 3,4DHBZt2
   3,4-Dihydroxybenzoate [extracellular space] <=> 3,4-Dihydroxybenzoate [periplasm]
   Genes: WP_062537371.1

2. 4-hydroxybenzaldehyde transport via diffusion (extracellular to periplasm)
   4-Hydroxybenzaldehyde [extracellular space] <=> 4-Hydroxybenzaldehyde [periplasm]
   Genes: WP_062535149.1 or WP_062537506.1

3. Arsenate transporter (extracellular to periplasm)
   Arsenate [extracellular space] <=> Arsenate [periplasm]
   Genes: WP_062535149.1 or WP_062537506.1

4. Benzaldehyde transport via diffusion (Extra-organism to periplasm)
   Benzaldehyde [periplasm] <=> Benzaldehyde [extracellular space]
   Genes: WP_062535149.1 or WP_062537506.1

5. Chloramphenicol transport via TolC system
   Chloramphenicol [periplasm] + H+ [periplasm] => H+ [cytosol] + Chloramphenicol [extracellular space]
   Genes: WP_062537156.1 and WP_062537933.1 and WP_062537966.1

6. Deoxyadenosine transport via diffusion (extracellular to periplasm)
   Deoxyadenosine [extracellular space] <=> Deoxyadenosine [periplasm]

7. Deoxycytidine transport via diffusion (extracellular to periplasm)
   Deoxycytidine [extracellular space] <=> Deoxycytidine [periplasm]

8. Fatty acid (dodecanoate) transport via facilitated irreversible diffusion (extracellular to periplasm)
   Dodecanoate (n-C12:0) [extracellular space] => Dodecanoate (n-C12:0) [periplasm]
   Genes: WP_062534997.1

9. Doxorubicin transport via TolC system
   Doxorubicin [periplasm] + H+ [periplasm] => H+ [cytosol] + Doxorubicin [extracellular space]
   Genes: WP_062537156.1 and WP_062537933.1 and WP_062537966.1

10. Deoxyuridine transport via diffusion (extracellular to periplasm)
   Deoxyuridine [extracellular space] <=> Deoxyuridine [periplasm]

11. Ferric-dicitrate transport via ton system (extracellular)
   Fe(III)dicitrate [extracellular space] + H+ [periplasm] => H+ [cytosol] + Fe(III)dicitrate [periplasm]
   Genes: (WP_062534495.1 and WP_062534497.1 and WP_062534553.1 and WP_062536542.1) or (WP_062534495.1 and WP_062534497.1 and WP_062534553.1 and WP_082306428.1)

12. Fe-enterobactin transport via ton system (extracellular)
   Fe-enterobactin [extracellular space] + H+ [periplasm] => H+ [cytosol] + Fe-enterobactin [periplasm]
   Genes: (WP_062534495.1 and WP_062534497.1 and WP_062534553.1) or (WP_062534495.1 and WP_062534497.1 and WP_062534553.1 and WP_062534590.1)

13. Fusidic acid transport via TolC system
   Fusidic acid [periplasm] + H+ [periplasm] => H+ [cytosol] + Fusidic acid [extracellular space]
   Genes: WP_062537156.1 and WP_062537933.1 and WP_062537966.1

14. Guanine transport via diffusion (extracellular to periplasm)
   Guanine [extracellular space] <=> Guanine [periplasm]
   Genes: WP_062535149.1 or WP_062537506.1

15. Hexadecanoate transport via facilitated irreversible diffusion (extracellular to periplasm)
   Hexadecanoate (n-C16:0) [extracellular space] => Hexadecanoate (n-C16:0) [periplasm]
   Genes: WP_062534997.1

16. Hexadecenoate transport via facilitated irreversible diffusion (extracellular to periplasm)
   Hexadecenoate (n-C16:1) [extracellular space] => Hexadecenoate (n-C16:1) [periplasm]
   Genes: WP_062534997.1

17. 4-hydroxyphenylacetate transport via diffusion (extracellular to periplasm)
   4-Hydroxyphenylacetate [extracellular space] <=> 4-Hydroxyphenylacetate [periplasm]

18. Isobutyrate transport via diffusion (extracellular to periplasm)
   Isobutyrate [extracellular space] <=> Isobutyrate [periplasm]
   Genes: WP_062535149.1 or WP_062537506.1

19. KDO(2)-lipid IV A transport via vector (periplasm to extracellular)
   KDO(2)-lipid IV(A) [periplasm] => KDO(2)-lipid IV(A) [extracellular space]

20. Minocycline transport via TolC system
   H+ [periplasm] + Minocycline [periplasm] => H+ [cytosol] + Minocycline [extracellular space]
   Genes: WP_062537156.1 and WP_062537933.1 and WP_062537966.1

21. Octadecanoate transport via facilitated irreversible diffusion (extracellular to periplasm)
   Octadecanoate (n-C18:0) [extracellular space] => Octadecanoate (n-C18:0) [periplasm]
   Genes: WP_062534997.1

22. Octadecenoate (n-C18:1) transport via facilitated irreversible diffusion (extracellular to periplasm)
   Octadecenoate (n-C18:1) [extracellular space] => Octadecenoate (n-C18:1) [periplasm]
   Genes: WP_062534997.1

23. Salmochelin S4 Fe III transport via ton system extracellular
   H+ [periplasm] + Salmochelin-S4-Fe-III [extracellular space] => H+ [cytosol] + Salmochelin-S4-Fe-III [periplasm]
   Genes: (WP_062534495.1 and WP_062534497.1 and WP_062534553.1 and WP_062534590.1) or (WP_062534495.1 and WP_062534497.1 and WP_062534553.1 and WP_062535864.1)

24. Toluene  outer membrane porin transport
   Toluene [extracellular space] <=> Toluene [periplasm]
   Genes: WP_062535149.1 or WP_062537506.1

25. Tetradecanoate transport via facilitated irreversible diffusion (extracellular to periplasm)
   Tetradecanoate (n-C14:0) [extracellular space] => Tetradecanoate (n-C14:0) [periplasm]
   Genes: WP_062534997.1

26. Tetradecenoate transport via facilitated irreversible diffusion (extracellular to periplasm)
   Tetradecenoate (n-C14:1) [extracellular space] => Tetradecenoate (n-C14:1) [periplasm]
   Genes: WP_062534997.1

27. Tetracycline transport via TolC system
   H+ [periplasm] + Tetracycline [periplasm] => H+ [cytosol] + Tetracycline [extracellular space]
   Genes: WP_062537156.1 and WP_062537933.1 and WP_062537966.1

28. Novobiocin transport via diffusion (extracellular to periplasm)
   Novobiocin [extracellular space] <=> Novobiocin [periplasm]
   Genes: none (spontaneous)

29. Novobiocin transport via TolC system
   H+ [periplasm] + Novobiocin [periplasm] => H+ [cytosol] + Novobiocin [extracellular space]
   Genes: WP_062537156.1 and WP_062537933.1 and WP_062537966.1

30. Rifampin transport via diffusion (extracellular to periplasm)
   Rifampin [extracellular space] <=> Rifampin [periplasm]
   Genes: none (spontaneous)

31. Rifampin transport via TolC system
   H+ [periplasm] + Rifampin [periplasm] => H+ [cytosol] + Rifampin [extracellular space]
   Genes: WP_062537156.1 and WP_062537933.1 and WP_062537966.1

Genes: WP_062537371.1, WP_062535149.1, WP_062537506.1, WP_062537156.1, WP_062537933.1, WP_062537966.1, WP_062534997.1, WP_062534495.1, WP_062534497.1, WP_062534553.1, WP_062536542.1, WP_082306428.1, WP_062534590.1, WP_062535864.1

Subsystem: Transport, Outer Membrane